Mureine biosynthesis in Eikenella corrodens KCOM 3110

Genome GCF_003990355.1 (Betaproteobacteria); 11 of 11 orthologous groups present.

- MurA, UDP-N-acetylglucosamine enolpyruvyl transferase (COG0766; EC 2.5.1.7): ELB75_RS09335 (WP_126983682.1, 417 aa)
  phosphoenolpyruvate + UDP-N-acetyl-alpha-D-glucosamine = UDP-N-acetyl-3-O-(1-carboxyvinyl)-alpha-D-glucosamine + phosphate
- MurB, UDP-N-acetylmuramate dehydrogenase (COG0812; 1.3.1.98): ELB75_RS11930 (WP_164726939.1, 341 aa)
  UDP-N-acetyl-alpha-D-muramate + NADP(+) = UDP-N-acetyl-3-O-(1-carboxyvinyl)-alpha-D-glucosamine + NADPH + H(+)
- MurC, UDP-N-acetylmuramate-alanine ligase (COG0773; EC 6.3.2.8): ELB75_RS04230 (WP_241236104.1, 465 aa), ELB75_RS08635 (WP_126983576.1, 460 aa)
  UDP-N-acetyl-alpha-D-muramate + L-alanine + ATP = UDP-N-acetyl-alpha-D-muramoyl-L-alanine + ADP + phosphate + H(+)
- MurD, UDP-N-acetylmuramoylalanine-D-glutamate ligase (COG0771; EC 6.3.2.9): ELB75_RS04215 (WP_126982847.1, 447 aa)
  UDP-N-acetyl-alpha-D-muramoyl-L-alanine + D-glutamate + ATP = UDP-N-acetyl-alpha-D-muramoyl-L-alanyl-D-glutamate + ADP + phosphate + H(+)
- MurE, UDP-N-acetylmuramyl tripeptide synthase (COG0769; EC 6.3.2.13): ELB75_RS04185 (WP_126982842.1, 493 aa)
  UDP-N-acetyl-alpha-D-muramoyl-L-alanyl-D-glutamate + meso-2,6-diaminopimelate + ATP = UDP-N-acetyl-alpha-D-muramoyl-L-alanyl-gamma-D-glutamyl-meso-2,6-diaminopimelate + ADP + phosphate + H(+)
- MurF, UDP-N-acetylmuramyl pentapeptide synthase (COG0770; EC 6.3.2.10): ELB75_RS04190 (WP_126982843.1, 460 aa)
  UDP-N-acetyl-alpha-D-muramoyl-L-alanyl-gamma-D-glutamyl-L-lysine + D-alanyl-D-alanine + ATP = UDP-N-acetyl-alpha-D-muramoyl-L-alanyl-gamma-D-glutamyl-L-lysyl-D-alanyl-D-alanine + ADP + phosphate + H(+)
- Rfe, UDP-N-acetylmuramyl pentapeptide phosphotransferase/UDP-N-acetylglucosamine-1-phosphate transferase (COG0472; EC 2.7.8.13): ELB75_RS04205 (WP_126982845.1, 360 aa)
  UDP-N-acetyl-alpha-D-muramoyl-L-alanyl-gamma-D-glutamyl-L-lysyl-D-alanyl-D-alanine + di-trans,octa-cis-undecaprenyl phosphate = Mur2Ac(oyl-L-Ala-gamma-D-Glu-L-Lys-D-Ala-D-Ala)-di-trans,octa-cis-undecaprenyl diphosphate + UMP
- MurG, UDP-N-acetylglucosamine:LPS N-acetylglucosamine transferase (COG0707; EC 2.4.1.227): ELB75_RS04225 (WP_126982849.1, 356 aa)
  Mur2Ac(oyl-L-Ala-gamma-D-Glu-L-Lys-D-Ala-D-Ala)-di-trans,octa-cis-undecaprenyl diphosphate + UDP-N-acetyl-alpha-D-glucosamine = beta-D-GlcNAc-(1->4)-Mur2Ac(oyl-L-Ala-gamma-D-Glu-L-Lys-D-Ala-D-Ala)-di-trans,octa-cis-undecaprenyl diphosphate + UDP + H(+)
- MurI, Glutamate racemase (COG0796; EC 5.1.1.3): ELB75_RS08340 (WP_003821951.1, 271 aa)
  L-glutamate = D-glutamate
- DdlA, D-alanine-D-alanine ligase (COG1181; EC 6.3.2.4): ELB75_RS04245 (WP_164726800.1, 306 aa)
  2 D-alanine + ATP = D-alanyl-D-alanine + ADP + phosphate + H(+)
- Alr, Alanine racemase (COG0787; EC 5.1.1.1): ELB75_RS09740 (WP_126983743.1, 351 aa)
  L-alanine = D-alanine
